Parathyroid hormone synthesis, secretion and action - Peromyscus leucopus (white-footed mouse)
KEGG pathway pleu04928
Organism: Peromyscus leucopus (white-footed mouse) (Eukaryotes > Animals > Mammals > Rodents)
The steps and any description are KEGG's general ones. This genome's genes are matched to them by orthology.
Class: Organismal Systems > Endocrine system

Parathyroid hormone (PTH) is a key regulator of calcium and phosphorus homeostasis. The principal regulators of PTH secretion are extracellular ionized calcium (Ca2+) and 1,25-dihydroxyvitamin D (1,25(OH)2D3). Under conditions of dietary Ca restriction, a decrement in serum Ca concentration induces release of PTH from the parathyroid gland. PTH acts on bone and kidney to stimulate bone turnover, increase the circulating levels of 1,25(OH)2D3 and calcium and inhibit the reabsorption of phosphate from the glomerular filtrate. This hormone exerts its actions via binding to the PTH/PTH-related peptide receptor (PTH1R). PTH1R primarily activates two sub-types of heterotrimeric Gproteins: Gs and Gq , which in turn regulate the activity of adenylyl cyclases and phospholipase C (PLC) that control the flow of cAMP/PKA and IP/PKC signaling cascades, respectively.

Interactions and regulation (reference wiring, genes placed by orthology)
* Key: -> activation, -| inhibition, => induced expression, =| repressed expression, --- binding, -+- dissociation, ..> indirect effect, -/- lost interaction, ... state change.
* Calcium cation -> Casr
* Casr -> Gnai3/Gnai1/Gnai2; Gna11/114696911 [GNAQ]
* Gnai3/Gnai1/Gnai2 -| Adcy1 group (Adcy1, Adcy2, Adcy3, Adcy4, Adcy5, Adcy6, Adcy7, Adcy8, Adcy9)
* Adcy1 group -> 3',5'-Cyclic AMP
* Gna11/114696911 [GNAQ] -> Plcb3 group (Plcb3, Plcb4, Plcb1, Plcb2)
* Plcb3 group -> D-myo-Inositol 1,4,5-trisphosphate
* D-myo-Inositol 1,4,5-trisphosphate -> Itpr1/Itpr2/Itpr3
* Gcm1/Gcm2 => Pth
* Mafb => Pth
* Gata3 => Pth
* Sp1 => Pth
* Fgf23 -> Fgfr1
* Fgfr1 --- Kl
* Calcitriol -> Vdr
* Vdr =| Pth
* the complex of Fgfr1 + Kl -> Mapk1/Mapk3/114710523 [ERK] (indirect effect)
* Mapk1/Mapk3/114710523 [ERK] -| 114704779 [CYP27B1] (indirect effect)
* Mapk1/Mapk3/114710523 [ERK] -> 114704035 [CYP24A1] (indirect effect)
* Calcium cation -> Prkca/Prkcb/Prkcg
* Prkca/Prkcb/Prkcg -> Trpv5; Nherf1 (phosphorylation)
* Wnk4 group (Wnk4, Wnk2, Wnk1, Wnk3) -> Trpv5; Oxsr1/Stk39 (phosphorylation)
* Oxsr1/Stk39 -> Slc12a3 (phosphorylation)
* Slc34a1/Slc34a2/Slc34a3 --- Nherf1
* Pth -> Pth1r
* Pth1r -> Arrb2/Arrb1; Gna11/114696911 [GNAQ]; 114682025 [GNAS]/114682029 [GNAS]; Gna12/Gna13; Gnai3/Gnai1/Gnai2
* Plcb3 group -> Diacylglycerol
* Diacylglycerol -> Prkca/Prkcb/Prkcg
* Gna12/Gna13 -> Arhgef1/Arhgef11/Akap13
* Arhgef1/Arhgef11/Akap13 -> Rhoa/114700910 [RHOA]
* Rhoa/114700910 [RHOA] -> Pld2/Pld1
* 114682025 [GNAS]/114682029 [GNAS] -> Adcy1 group
* 3',5'-Cyclic AMP -> Prkaca/Prkacb
* Prkaca/Prkacb -> 114704779 [CYP27B1] (indirect effect)
* Prkaca/Prkacb -| 114704035 [CYP24A1]; Mef2a/Mef2c (indirect effect)
* Prkaca/Prkacb -> Trpv5; Nherf1; Naca/114688943 [EGD2]; Creb1 group (Creb1, Atf2, Creb3l3, Creb3l2, Creb3l1, Creb3, Creb3l4, Atf4, Creb5, Atf6b, 114687991 [ATF4]); Runx2 (phosphorylation)
* Prkaca/Prkacb => Nr4a2 (indirect effect)
* Nr4a2 => Fgf23
* Mef2a/Mef2c => Sost
* Runx2 => Mmp13
* Creb1 group => Tnfsf11; Bcl2; Cdkn1a; Fos
* Arrb2/Arrb1 -> Araf/Braf/Raf1
* Araf/Braf/Raf1 -> Map2k1 (phosphorylation)
* Map2k1 -> Mapk1/Mapk3/114710523 [ERK] (phosphorylation)
* Gnai3/Gnai1/Gnai2 -> Mmp14 group (Mmp14, Mmp15, Mmp16, Mmp17, Mmp24, Mmp25)
* Mmp14 group -> Hbegf
* Hbegf -> Egfr
* Egfr -> Mapk1/Mapk3/114710523 [ERK] (indirect effect)
* Pthlh -> Pth1r
* the complex of Naca/114688943 [EGD2] + Jund => Lrp5/Lrp6
* Fos --- Runx2

Genes
* Pld2 (114687550): phospholipase D2 [K01115; EC 3.1.4.4]
* Pld1 (114697539): phospholipase D1 [K01115; EC 3.1.4.4]
* Bcl2 (114702810): apoptosis regulator Bcl-2 [K02161]
* Prkca (114690439): protein kinase C alpha type [K02677; EC 2.7.11.13]
* Lrp5 (114694590): low-density lipoprotein receptor-related protein 5 isoform X1 [K03068]
* Lrp6 (114710353): low-density lipoprotein receptor-related protein 6 isoform X1 [K03068]
* Naca (114686918): nascent polypeptide-associated complex subunit alpha [K03626]
* 114688943: nascent polypeptide-associated complex subunit alpha [K03626]
* Prkaca (114684152): cAMP-dependent protein kinase catalytic subunit alpha isoform X1 [K04345; EC 2.7.11.11]
* Prkacb (114698264): cAMP-dependent protein kinase catalytic subunit beta isoform X1 [K04345; EC 2.7.11.11]
* Gna12 (114705518): guanine nucleotide-binding protein subunit alpha-12 [K04346]
* Egfr (114705532): epidermal growth factor receptor isoform X1 [K04361; EC 2.7.10.1]
* Fgfr1 (114681341): fibroblast growth factor receptor 1 isoform X4 [K04362; EC 2.7.10.1]
* Braf (114706830): LOW QUALITY PROTEIN: serine/threonine-protein kinase B-raf [K04365; EC 2.7.11.1]
* Raf1 (114689636): RAF proto-oncogene serine/threonine-protein kinase isoform X1 [K04366; EC 2.7.11.1]
* Map2k1 (114691497): dual specificity mitogen-activated protein kinase kinase 1 isoform X2 [K04368; EC 2.7.12.2]
* Mapk1 (114682732): mitogen-activated protein kinase 1 [K04371; EC 2.7.11.24]
* Mapk3 (114704332): mitogen-activated protein kinase 3 [K04371; EC 2.7.11.24]
* 114710523: mitogen-activated protein kinase 1-like [K04371; EC 2.7.11.24]
* 114687991: cyclic AMP-dependent transcription factor ATF-4 [K04374]
* Atf4 (114694285): cyclic AMP-dependent transcription factor ATF-4 [K04374]
* Fos (114698038): proto-oncogene c-Fos [K04379]
* Arrb2 (114687553): beta-arrestin-2 [K04439]
* Arrb1 (114698703): beta-arrestin-1 isoform X1 [K04439]
* Jund (114682885): transcription factor jun-D [K04449]
* Atf2 (114700827): cyclic AMP-dependent transcription factor ATF-2 isoform X1 [K04450]
* Mef2c (114697392): myocyte-specific enhancer factor 2C isoform X1 [K04454]
* 114700910: transforming protein RhoA-like [K04513]
* Rhoa (114705216): transforming protein RhoA [K04513]
* Pth1r (114705245): parathyroid hormone receptor 1 [K04585]
* Casr (114687677): calcium-sensing receptor [K04612]
* Gnai3 (114699988): guanine nucleotide-binding protein G(i) subunit alpha [K04630]
* Gnai1 (114708228): guanine nucleotide-binding protein G(i) subunit alpha-1 [K04630]
* Gnai2 (114710969): guanine nucleotide-binding protein G(i) subunit alpha-2 [K04630]
* 114682025: neuroendocrine secretory protein 55-like [K04632]
* 114682029: guanine nucleotide-binding protein G(s) subunit alpha isoform X1 [K04632]
* 114696911: guanine nucleotide-binding protein G(q) subunit alpha [K04634]
* Gna11 (114688160): guanine nucleotide-binding protein subunit alpha-11 [K04635]
* Gna13 (114690445): guanine nucleotide-binding protein subunit alpha-13 isoform X1 [K04639]
* Sp1 (114696625): transcription factor Sp1 isoform X1 [K04684]
* Itpr1 (114691978): inositol 1,4,5-trisphosphate receptor type 1 isoform X1 [K04958]
* Itpr2 (114708393): inositol 1,4,5-trisphosphate receptor type 2 isoform X1 [K04959]
* Itpr3 (114706123): inositol 1,4,5-trisphosphate receptor type 3 [K04960]
* Trpv5 (114698001): transient receptor potential cation channel subfamily V member 5 [K04974]
* Pth (114697572): LOW QUALITY PROTEIN: parathyroid hormone [K05261]
* Tnfsf11 (114699851): tumor necrosis factor ligand superfamily member 11 [K05473]
* Plcb3 (114680674): LOW QUALITY PROTEIN: 1-phosphatidylinositol 4,5-bisphosphate phosphodiesterase beta-3 [K05858; EC 3.1.4.11]
* Plcb4 (114703666): 1-phosphatidylinositol 4,5-bisphosphate phosphodiesterase beta-4 isoform X2 [K05858; EC 3.1.4.11]
* Plcb1 (114703672): 1-phosphatidylinositol 4,5-bisphosphate phosphodiesterase beta-1 isoform X1 [K05858; EC 3.1.4.11]
* Plcb2 (114705921): 1-phosphatidylinositol 4,5-bisphosphate phosphodiesterase beta-2 [K05858; EC 3.1.4.11]
* Creb1 (114705057): cyclic AMP-responsive element-binding protein 1 isoform X1 [K05870]
* Cdkn1a (114706157): cyclin-dependent kinase inhibitor 1 [K06625]
* 114704035: vitamin D3 24-hydroxylase [K07436; EC 1.14.15.16]
* 114704779: calcidiol 1-monooxygenase (25-hydroxyvitamin D3 1alpha-hydroxylase) [K07438; EC 1.14.15.18]
* Mmp14 (114708709): matrix metalloproteinase-14 [K07763; EC 3.4.24.80]
* Mmp13 (114708023): collagenase 3 [K07994; EC 3.4.24.-]
* Mmp15 (114694484): matrix metalloproteinase-15 (membrane-inserted) [K07995; EC 3.4.24.-]
* Mmp16 (114694605): matrix metalloproteinase-16 [K07996; EC 3.4.24.-]
* Mmp17 (114693682): matrix metalloproteinase-17 (membrane-inserted) [K07997; EC 3.4.24.-]
* Mmp24 (114706564): matrix metalloproteinase-24 (membrane-inserted) [K08002; EC 3.4.24.-]
* Mmp25 (114680791): matrix metalloproteinase-25 (membrane-inserted) [K08003; EC 3.4.24.-]
* Adcy1 (114693962): adenylate cyclase type 1 [K08041; EC 4.6.1.1]
* Adcy2 (114696121): adenylate cyclase type 2 isoform X1 [K08042; EC 4.6.1.1]
* Adcy3 (114697107): adenylate cyclase type 3 isoform X1 [K08043; EC 4.6.1.1]
* Adcy4 (114708701): adenylate cyclase type 4 [K08044; EC 4.6.1.1]
* Adcy5 (114704841): LOW QUALITY PROTEIN: adenylate cyclase type 5 [K08045; EC 4.6.1.1]
* Adcy6 (114708522): adenylate cyclase type 6 isoform X1 [K08046; EC 4.6.1.1]
* Adcy7 (114708501): LOW QUALITY PROTEIN: adenylate cyclase type 7 [K08047; EC 4.6.1.1]
* Adcy8 (114697724): adenylate cyclase type 8 isoform X1 [K08048; EC 4.6.1.1]
* Adcy9 (114710615): adenylate cyclase type 9 isoform X1 [K08049; EC 4.6.1.1]
* Hbegf (114705134): proheparin-binding EGF-like growth factor [K08523]
* Rxra (114702794): retinoic acid receptor RXR-alpha [K08524]
* Rxrb (114686359): retinoic acid receptor RXR-beta isoform X1 [K08525]
* Rxrg (114689910): retinoic acid receptor RXR-gamma isoform X1 [K08526]
* Vdr (114708567): vitamin D3 receptor [K08539]
* Nr4a2 (114696431): nuclear receptor subfamily 4 group A member 2 isoform X1 [K08558]
* Oxsr1 (114682513): serine/threonine-protein kinase OSR1/STK39 [K08835; EC 2.7.11.1]
* Stk39 (114701813): serine/threonine-protein kinase OSR1/STK39 [K08835; EC 2.7.11.1]
* Araf (114703900): serine/threonine-protein kinase A-Raf isoform X2 [K08845; EC 2.7.11.1]
* Wnk4 (114682813): WNK lysine deficient protein kinase [K08867; EC 2.7.11.1]
* Wnk2 (114692052): WNK lysine deficient protein kinase [K08867; EC 2.7.11.1]
* Wnk1 (114700748): WNK lysine deficient protein kinase [K08867; EC 2.7.11.1]
* Wnk3 (114702879): WNK lysine deficient protein kinase [K08867; EC 2.7.11.1]
* Mafb (114692577): transcription factor MAFB [K09036]
* Creb5 (114689726): cyclic AMP-responsive element-binding protein 5 isoform X1 [K09047]
* Creb3l3 (114688126): cyclic AMP-responsive element-binding protein 3-like protein 3 isoform X1 [K09048]
* Creb3l2 (114691010): cyclic AMP-responsive element-binding protein 3-like protein 2 [K09048]
* Creb3l1 (114699702): cyclic AMP-responsive element-binding protein 3-like protein 1 [K09048]
* Creb3 (114703207): cyclic AMP-responsive element-binding protein 3 [K09048]
* Creb3l4 (114707907): cyclic AMP-responsive element-binding protein 3-like protein 4 [K09048]
* Atf6b (114705847): cyclic AMP-dependent transcription factor ATF-6 beta isoform X1 [K09049]
* Mef2a (114695469): myocyte-specific enhancer factor 2A isoform X1 [K09260]
* Runx2 (114707829): runt-related transcription factor 2 isoform X2 [K09278]
* Arhgef1 (114686813): rho guanine nucleotide exchange factor 1 isoform X1 [K12330]
* Arhgef11 (114683346): rho guanine nucleotide exchange factor 11 isoform X1 [K12331]
* Pde4c (114688965): cAMP-specific phosphodiesterase 4 [K13293; EC 3.1.4.53]
* Pde4a (114695215): cAMP-specific phosphodiesterase 4 [K13293; EC 3.1.4.53]
* Pde4d (114703980): cAMP-specific phosphodiesterase 4 [K13293; EC 3.1.4.53]
* Pde4b (114705529): cAMP-specific phosphodiesterase 4 [K13293; EC 3.1.4.53]
* Nherf1 (114707030): Na(+)/H(+) exchange regulatory cofactor NHE-RF1 [K13365]
* Slc12a3 (114694508): solute carrier family 12 member 3 isoform X1 [K14426]
* Slc34a1 (114689217): sodium-dependent phosphate transport protein 2A [K14683]
* Slc34a2 (114690929): LOW QUALITY PROTEIN: sodium-dependent phosphate transport protein 2B [K14683]
* Slc34a3 (114692841): sodium-dependent phosphate transport protein 2C [K14683]
* Kl (114699166): LOW QUALITY PROTEIN: klotho [K14756; EC 3.2.1.31]
* Akap13 (114699865): A-kinase anchor protein 13 [K16529]
* Sost (114702184): sclerostin [K16834]
* Gata3 (114708325): trans-acting T-cell-specific transcription factor GATA-3 isoform X1 [K17895]
* Prkcb (114692203): protein kinase C beta type isoform X1 [K19662; EC 2.7.11.13]
* Prkcg (114687523): protein kinase C gamma type [K19663; EC 2.7.11.13]
* Gcm1 (114687982): chorion-specific transcription factor GCM [K21598]
* Gcm2 (114692129): chorion-specific transcription factor GCM [K21598]
* Fgf23 (114701473): fibroblast growth factor 23 [K22428]
* Pthlh (114708405): parathyroid hormone-related protein [K22608]
